L-ascorbate biosynthesis in Selaginella moellendorffii

Class: Cofactor biosynthesis. Proteins placed by automatic annotation (unreviewed entries).

Member: L-gulonolactone oxidase (EC 1.1.3.8). Genes: SELMODRAFT_76913 (D8QRT7), SELMODRAFT_403567 (D8QRT9), SELMODRAFT_77373 (D8QRY6), SELMODRAFT_91192 (D8RDB8), SELMODRAFT_94694 (D8RIW3), SELMODRAFT_171869 (D8RJ23), SELMODRAFT_94673 (D8RJ26), SELMODRAFT_97935 (D8RNQ7), SELMODRAFT_100820 (D8RSD5), SELMODRAFT_115915 (D8SFR2), SELMODRAFT_115895 (D8SFS8), SELMODRAFT_115992 (D8SFT1), SELMODRAFT_115966 (D8SFV8), SELMODRAFT_181802 (D8SQD4), SELMODRAFT_123507 (D8SRU9), SELMODRAFT_158414 (D8SUJ7), SELMODRAFT_235822 (D8T1Z4), SELMODRAFT_130502 (D8T2M4), SELMODRAFT_134470 (D8T8S6), SELMODRAFT_236475 (D8T9F6), SELMODRAFT_134896 (D8T9H2), SELMODRAFT_430460 (D8T9H5), SELMODRAFT_137111 (D8TCU9)
  L-gulono-1,4-lactone + O2 = L-ascorbate + H2O2 + H(+) [RHEA:32363]
Other members. Genes: SELMODRAFT_411796 (D8RJ25), SELMODRAFT_98882 (D8RQN3), SELMODRAFT_105274 (D8S058), SELMODRAFT_15358 (D8SXK1)
